A KEGG organism pathway
Organism: Marinobacterium rhizophilum (Prokaryotes > Bacteria > other Gammaproteobacteria > Marinobacterium)
Projected from a reference pathway through KEGG orthologs, so not all of it need apply to this organism.
Only part of this genome's gene assignments is listed here.

Genes
- pfkA (KDW95_19120): 6-phosphofructokinase [K00850; EC 2.7.1.11]
- ppk1 (KDW95_15430): polyphosphate kinase [K00937; EC 2.7.4.1]
- pnp (KDW95_16590): polyribonucleotide nucleotidyltransferase [K00962; EC 2.7.7.8]
- pcnB (KDW95_16675): poly(A) polymerase [K00970; EC 2.7.7.19]
- eno (KDW95_02445): phosphopyruvate hydratase [K01689; EC 4.2.1.11]
- eno (KDW95_13335): phosphopyruvate hydratase [K01689; EC 4.2.1.11]
- rho (KDW95_17155): transcription termination factor Rho [K03628]
- hfq (KDW95_21395): host factor-I protein [K03666]
- dnaK (KDW95_13925): molecular chaperone DnaK [K04043]
- groL (KDW95_10190): chaperonin GroEL [K04077; EC 5.6.1.7]
- rne (KDW95_07845): ribonuclease E [K08300; EC 3.1.26.12]
- rnr (KDW95_19765): ribonuclease R [K12573; EC 3.1.13.1]

Name of this pathway: RNA degradation - Marinobacterium rhizophilum
KEGG pathway mrz03018
Class: Genetic Information Processing > Folding, sorting and degradation
